Organism: Nocardioides luteus. Proteins placed by automatic annotation (unreviewed entries).

Sub-pathway: phenylpyruvate from prephenate
Step 1 of 1: prephenate dehydratase (EC 4.2.1.51). Genes: UG56_015545 (A0A1J4N2K2)
  prephenate + H(+) = 3-phenylpyruvate + CO2 + H2O [RHEA:21648]

Pathway: L-phenylalanine biosynthesis (amino-acid biosynthesis) in Nocardioides luteus.
